sucrose degradation II (sucrose synthase)

Organism: Solanum melongena
Source: EggplantCyc enzyme list, placed on PMN pathways by enzyme name (computationally predicted pathway/genome database)

Reaction steps:
1. sucrose + UDP + H+ => UDP-α-D-glucose + β-D-fructofuranose (EC 2.4.1.13; SUCROSE-SYNTHASE-RXN)
   enzyme: sucrose synthase, encoded by SME2.5_00172.1_G00027.1, SME2.5_03712.1_G00002.1, SME2.5_05142.1_G00002.1, SME2.5_05596.1_G00002.1, SME2.5_05868.1_G00001.1, SME2.5_01200.1_G00011.1
2. UDP-α-D-glucose + diphosphate <=> α-D-glucopyranose 1-phosphate + UTP + H+ (EC 2.7.7.64, 2.7.7.9; GLUC1PURIDYLTRANS-RXN)
   no enzyme is linked to this step in the database
3. α-D-glucopyranose 1-phosphate <=> D-glucopyranose 6-phosphate (EC 5.4.2.2; PHOSPHOGLUCMUT-RXN)
   enzyme: phosphoglucomutase, encoded by SME2.5_00074.1_G00014.1, SME2.5_04299.1_G00002.1, SME2.5_00638.1_G00001.1, SME2.5_00638.1_G00003.1, SME2.5_01020.1_G00012.1, SME2.5_01020.1_G00014.1
4. α-D-glucose 6-phosphate <=> β-D-fructofuranose 6-phosphate (EC 5.3.1.9; PGLUCISOM-RXN)
   enzyme: glucose-6-phosphate isomerase, encoded by SME2.5_03238.1_G00005.1, SME2.5_00289.1_G00017.1
5. β-D-fructofuranose + ATP => H+ + β-D-fructofuranose 6-phosphate + ADP (EC 2.7.1.4; FRUCTOKINASE-RXN)
   enzyme: fructokinase, encoded by SME2.5_04456.1_G00003.1, SME2.5_04793.1_G00001.1, SME2.5_00407.1_G00005.1, SME2.5_05146.1_G00001.1, SME2.5_00496.1_G00011.1, SME2.5_00505.1_G00014.1, SME2.5_05701.1_G00004.1, SME2.5_06936.1_G00003.1, SME2.5_10384.1_G00003.1, SME2.5_01514.1_G00007.1, SME2.5_00030.1_G00011.1
   follows step 1

Genes (25): SME2.5_00172.1_G00027.1, SME2.5_03712.1_G00002.1, SME2.5_05142.1_G00002.1, SME2.5_05596.1_G00002.1, SME2.5_05868.1_G00001.1, SME2.5_01200.1_G00011.1, SME2.5_00074.1_G00014.1, SME2.5_04299.1_G00002.1, SME2.5_00638.1_G00001.1, SME2.5_00638.1_G00003.1, SME2.5_01020.1_G00012.1, SME2.5_01020.1_G00014.1, SME2.5_03238.1_G00005.1, SME2.5_00289.1_G00017.1, SME2.5_04456.1_G00003.1, SME2.5_04793.1_G00001.1, SME2.5_00407.1_G00005.1, SME2.5_05146.1_G00001.1, SME2.5_00496.1_G00011.1, SME2.5_00505.1_G00014.1, SME2.5_05701.1_G00004.1, SME2.5_06936.1_G00003.1, SME2.5_10384.1_G00003.1, SME2.5_01514.1_G00007.1, SME2.5_00030.1_G00011.1

Identifier: PWY-3801
Pathway class: Sucrose Degradation
Linked pathways: β-D-fructofuranose 6-phosphate -> glycolysis II (from fructose 6-phosphate)
Expected taxonomic range: Cyanobacteriota; Viridiplantae
Evidence in the reference record: experimental

Summary (from the reference record of this pathway):
Oxygen deprivation is a primary stress in plants subjected to flooding. Under low oxygen tensions, plants modify several aspects of their metabolism, in particular by shifting from respiratory to fermentative energy production. Increased activity of the ethanol fermentation pathway from pyruvate allows reoxidation of NADH produced in glycolysis, thus enabling the plant to generate ATP independent of oxidative phosphorylation [PMID 11787018]. Anaerobic treatment of maize seedling was shown to drastically alter the profile of total protein synthesis. In an anaerobic environment 20 proteins, which account for more than 70% of the total translation, are selectively synthesized [PMID 7418006]. Most of the anaerobic proteins identified were found to be enzymes of glycolysis or sugar-phosphate metabolism: sucrose synthase, aldolase, pyruvate decarboxylase, enolase, glucose-6-phosphate isomerase, glyceraldehyde-3-phosphate dehydrogenase, alcohol dehydrogenase [PMID 12509333]. Under anaerobic conditions, sucrose is mobilized from several other pathways to enter glycolysis via its conversion to glucose and fructose. Whereas in an aerobic environment the end-product of glycolysis: pyruvate, is metabolized into acetyl-CoA and carbon dioxide, under anaerobic conditions, pyruvate is metabolized to form either lactate or ethanol. Evidence suggests that the reduction of pyruvate to lactate by lactate dehydrogenase is a minor pathway. Indeed, the lowering of pH concomitant to lactate accumulation is likely to switch off lactate production whilst activating pyruvate decarboxylase involved in the conversion of pyruvate to acetaldehyde, in turn metabolized to ethanol by alcohol dehydrogenase.
